# Purine metabolism - Candidatus Planktophila sulfonica
KEGG pathway psuf00230
Organism: Candidatus Planktophila sulfonica (Prokaryotes > Bacteria > Actinomycetota > Planktophila)
Derived from the reference map by orthology, which does not show that the pathway is active here.
Class: Metabolism > Nucleotide metabolism

[De novo purine biosynthesis, PRPP + glutamine => IMP (module M00048, complete in this genome)]
Step 1: 5-Phospho-alpha-D-ribose 1-diphosphate + L-Glutamine => 5-Phosphoribosylamine. 5-Phosphoribosylamine + Diphosphate + L-Glutamate <=> L-Glutamine + 5-Phospho-alpha-D-ribose 1-diphosphate + H2O (R01072, EC 2.4.2.14). Catalysed by amidophosphoribosyltransferase: A1sIA56_06265.
Step 2: 5-Phosphoribosylamine => 5'-Phosphoribosylglycinamide. ATP + 5-Phosphoribosylamine + Glycine <=> ADP + Orthophosphate + 5'-Phosphoribosylglycinamide (R04144, EC 6.3.4.13). Catalysed by phosphoribosylamine---glycine ligase: A1sIA56_06300.
Step 3: 5'-Phosphoribosylglycinamide => 5'-Phosphoribosyl-N-formylglycinamide. 10-Formyltetrahydrofolate + 5'-Phosphoribosylglycinamide <=> Tetrahydrofolate + 5'-Phosphoribosyl-N-formylglycinamide (R04325, EC 2.1.2.2). Catalysed by phosphoribosylglycinamide formyltransferase 1: A1sIA56_05285.
Step 4: 5'-Phosphoribosyl-N-formylglycinamide => 2-(Formamido)-N1-(5'-phosphoribosyl)acetamidine. ATP + 5'-Phosphoribosyl-N-formylglycinamide + L-Glutamine + H2O <=> ADP + Orthophosphate + 2-(Formamido)-N1-(5'-phosphoribosyl)acetamidine + L-Glutamate (R04463, EC 6.3.5.3). Catalysed by phosphoribosylformylglycinamidine synthase subunit PurS: A1sIA56_06285; phosphoribosylformylglycinamidine synthase subunit PurQ / glutaminase: A1sIA56_06280; phosphoribosylformylglycinamidine synthase subunit PurL: A1sIA56_06275.
Step 5: 2-(Formamido)-N1-(5'-phosphoribosyl)acetamidine => Aminoimidazole ribotide. ATP + 2-(Formamido)-N1-(5'-phosphoribosyl)acetamidine <=> ADP + Orthophosphate + Aminoimidazole ribotide (R04208, EC 6.3.3.1). Catalysed by phosphoribosylformylglycinamidine cyclo-ligase: A1sIA56_06260.
Step 6: Aminoimidazole ribotide => 5-Carboxyamino-1-(5-phospho-D-ribosyl)imidazole. ATP + Aminoimidazole ribotide + HCO3- <=> ADP + Orthophosphate + 5-Carboxyamino-1-(5-phospho-D-ribosyl)imidazole (R07404, EC 6.3.4.18). Catalysed by 5-(carboxyamino)imidazole ribonucleotide synthase: A1sIA56_05155.
Step 7: 5-Carboxyamino-1-(5-phospho-D-ribosyl)imidazole <=> 1-(5-Phospho-D-ribosyl)-5-amino-4-imidazolecarboxylate (R07405, EC 5.4.99.18). Catalysed by 5-(carboxyamino)imidazole ribonucleotide mutase: A1sIA56_05150.
Step 8: 1-(5-Phospho-D-ribosyl)-5-amino-4-imidazolecarboxylate <=> 1-(5'-Phosphoribosyl)-5-amino-4-(N-succinocarboxamide)-imidazole. ATP + 1-(5-Phospho-D-ribosyl)-5-amino-4-imidazolecarboxylate + L-Aspartate <=> ADP + Orthophosphate + 1-(5'-Phosphoribosyl)-5-amino-4-(N-succinocarboxamide)-imidazole (R04591, EC 6.3.2.6). Catalysed by phosphoribosylaminoimidazole-succinocarboxamide synthase: A1sIA56_06290.
Step 9: 1-(5'-Phosphoribosyl)-5-amino-4-(N-succinocarboxamide)-imidazole <=> 1-(5'-Phosphoribosyl)-5-amino-4-imidazolecarboxamide. 1-(5'-Phosphoribosyl)-5-amino-4-(N-succinocarboxamide)-imidazole <=> Fumarate + 1-(5'-Phosphoribosyl)-5-amino-4-imidazolecarboxamide (R04559, EC 4.3.2.2). Catalysed by adenylosuccinate lyase: A1sIA56_06295.
Step 10: 1-(5'-Phosphoribosyl)-5-amino-4-imidazolecarboxamide => 1-(5'-Phosphoribosyl)-5-formamido-4-imidazolecarboxamide. 10-Formyltetrahydrofolate + 1-(5'-Phosphoribosyl)-5-amino-4-imidazolecarboxamide <=> Tetrahydrofolate + 1-(5'-Phosphoribosyl)-5-formamido-4-imidazolecarboxamide (R04560, EC 2.1.2.3). Catalysed by phosphoribosylaminoimidazolecarboxamide formyltransferase / IMP cyclohydrolase: A1sIA56_05280.
Step 11: 1-(5'-Phosphoribosyl)-5-formamido-4-imidazolecarboxamide <=> IMP. IMP + H2O <=> 1-(5'-Phosphoribosyl)-5-formamido-4-imidazolecarboxamide (R01127, EC 3.5.4.10). Catalysed by phosphoribosylaminoimidazolecarboxamide formyltransferase / IMP cyclohydrolase: A1sIA56_05280.

[Guanine ribonucleotide biosynthesis, IMP => GDP,GTP (module M00050, complete in this genome)]
Step 1: IMP => Xanthosine 5'-phosphate. IMP + NAD+ + H2O <=> Xanthosine 5'-phosphate + NADH + H+ (R01130, EC 1.1.1.205). Catalysed by IMP dehydrogenase: A1sIA56_05325, A1sIA56_05330.
Step 2: Xanthosine 5'-phosphate => GMP. ATP + Xanthosine 5'-phosphate + Ammonia <=> AMP + Diphosphate + GMP (R01230, EC 6.3.5.2). Catalysed by GMP synthase (glutamine-hydrolysing): A1sIA56_05320. Alternatively: ATP + Xanthosine 5'-phosphate + L-Glutamine + H2O <=> AMP + Diphosphate + GMP + L-Glutamate (R01231, EC 6.3.5.2). Catalysed by GMP synthase (glutamine-hydrolysing): A1sIA56_05320.
Step 3: GMP <=> GDP. ATP + GMP <=> ADP + GDP (R00332, EC 2.7.4.8). Catalysed by guanylate kinase: A1sIA56_03455.
Step 4: GDP <=> GTP. ATP + GDP <=> ADP + GTP (R00330, EC 2.7.4.6). Catalysed by nucleoside-diphosphate kinase: A1sIA56_04660.

[Adenine ribonucleotide biosynthesis, IMP => ADP,ATP (module M00049, complete in this genome)]
Step 1: IMP => N6-(1,2-Dicarboxyethyl)-AMP. GTP + IMP + L-Aspartate <=> GDP + Orthophosphate + N6-(1,2-Dicarboxyethyl)-AMP (R01135, EC 6.3.4.4). Catalysed by adenylosuccinate synthase: A1sIA56_06305.
Step 2: N6-(1,2-Dicarboxyethyl)-AMP => AMP. N6-(1,2-Dicarboxyethyl)-AMP <=> Fumarate + AMP (R01083, EC 4.3.2.2). Catalysed by adenylosuccinate lyase: A1sIA56_06295.
Step 3: AMP <=> ADP. ATP + AMP <=> 2 ADP (R00127, EC 2.7.4.3). Catalysed by adenylate kinase: A1sIA56_05490.
Step 4: ADP <=> ATP. ATP + NDP <=> ADP + Nucleoside triphosphate (R00331, EC 2.7.4.6). Catalysed by nucleoside-diphosphate kinase: A1sIA56_04660.

[Deoxyribonucleotide biosynthesis, ADP/GDP/CDP/UDP => dATP/dGTP/dCTP/dUTP (module M00053, partly present)]
Step 1: ADP => dADP. dADP + Thioredoxin disulfide + H2O <=> Thioredoxin + ADP (R02017, EC 1.17.4.1). Catalysed by ribonucleoside-diphosphate reductase alpha chain: A1sIA56_02310.
Step 2: dADP <=> dATP. ATP + dADP <=> ADP + dATP (R01137, EC 2.7.4.6). Catalysed by nucleoside-diphosphate kinase: A1sIA56_04660.
Step 3: New starting compound: GDP => dGDP. dGDP + Thioredoxin disulfide + H2O <=> GDP + Thioredoxin (R02019, EC 1.17.4.1). Catalysed by ribonucleoside-diphosphate reductase alpha chain: A1sIA56_02310.
Step 4: dGDP <=> dGTP. ATP + dGDP <=> ADP + dGTP (R01857, EC 2.7.4.6). Catalysed by nucleoside-diphosphate kinase: A1sIA56_04660.
Step 5: New starting compound: CDP => dCDP. dCDP + Thioredoxin disulfide + H2O <=> Thioredoxin + CDP (R02024, EC 1.17.4.1). Catalysed by ribonucleoside-diphosphate reductase alpha chain: A1sIA56_02310.
Step 6: dCDP => dCTP. ATP + dCDP <=> ADP + dCTP (R02326, EC 2.7.4.6). Catalysed by nucleoside-diphosphate kinase: A1sIA56_04660.
Step 7: New starting compound: UDP => dUDP. dUDP + Thioredoxin disulfide + H2O <=> Thioredoxin + UDP (R02018, EC 1.17.4.1). Catalysed by ribonucleoside-diphosphate reductase alpha chain: A1sIA56_02310.
Step 8: dUDP => dUTP. ATP + dUDP <=> ADP + dUTP (R02331, EC 2.7.4.6). Catalysed by nucleoside-diphosphate kinase: A1sIA56_04660.

[Adenine ribonucleotide degradation, AMP => Urate (module M00958, partly present)]
Step 1: AMP => IMP. Reaction R00181. No gene is listed for this step.
Step 2: IMP => Inosine. IMP + H2O <=> Inosine + Orthophosphate (R01126, EC 3.1.3.5). Catalysed by 5'-nucleotidase: A1sIA56_06570.
Step 3: From the substrate of step 1: AMP => Adenosine. AMP + H2O <=> Adenosine + Orthophosphate (R00183, EC 3.1.3.5). Catalysed by 5'-nucleotidase: A1sIA56_06570.
Step 4: Adenosine => Inosine. Adenosine + H2O <=> Inosine + Ammonia (R01560, EC 3.5.4.4). Catalysed by adenosine deaminase: A1sIA56_05200; purine-nucleoside/S-methyl-5'-thioadenosine phosphorylase / adenosine deaminase: A1sIA56_02735.
Step 5: Inosine <=> Hypoxanthine. Inosine + Orthophosphate <=> Hypoxanthine + alpha-D-Ribose 1-phosphate (R01863, EC 2.4.2.1). Catalysed by purine-nucleoside phosphorylase: A1sIA56_05185; purine-nucleoside/S-methyl-5'-thioadenosine phosphorylase / adenosine deaminase: A1sIA56_02735.
Step 6: Hypoxanthine => Xanthine. Reaction R01768 or R01769. No gene is listed for this step.
Step 7: Xanthine => Urate. Reaction R02103 or R02107. No gene is listed for this step.

[Guanine ribonucleotide degradation, GMP => Urate (module M00959, partly present)]
Step 1: GMP => Guanosine. GMP + H2O <=> Guanosine + Orthophosphate (R01227, EC 3.1.3.5). Catalysed by 5'-nucleotidase: A1sIA56_06570.
Step 2: Guanosine <=> Guanine. Guanosine + Orthophosphate <=> Guanine + alpha-D-Ribose 1-phosphate (R02147, EC 2.4.2.1). Catalysed by purine-nucleoside phosphorylase: A1sIA56_05185; purine-nucleoside/S-methyl-5'-thioadenosine phosphorylase / adenosine deaminase: A1sIA56_02735.
Step 3: Guanine => Xanthine. Reaction R01676. No gene is listed for this step.
Step 4: Xanthine => Urate. Reaction R02103 or R02107. No gene is listed for this step.

[Further reactions]
* D-Ribose 5-phosphate => 5-Phospho-alpha-D-ribose 1-diphosphate. ATP + D-Ribose 5-phosphate <=> AMP + 5-Phospho-alpha-D-ribose 1-diphosphate (R01049, EC 2.7.6.1). Catalysed by ribose-phosphate pyrophosphokinase: A1sIA56_00655.
* 1-(5'-Phosphoribosyl)-5-amino-4-imidazolecarboxamide <=> 5-Amino-4-imidazolecarboxyamide. 1-(5'-Phosphoribosyl)-5-amino-4-imidazolecarboxamide + Diphosphate <=> 5-Amino-4-imidazolecarboxyamide + 5-Phospho-alpha-D-ribose 1-diphosphate (R04378, EC 2.4.2.7). Catalysed by adenine phosphoribosyltransferase: A1sIA56_03355.
* Hypoxanthine => IMP. IMP + Diphosphate <=> Hypoxanthine + 5-Phospho-alpha-D-ribose 1-diphosphate (R01132, EC 2.4.2.8). Catalysed by hypoxanthine phosphoribosyltransferase: A1sIA56_06110.
* Adenine <=> Deoxyadenosine. Deoxyadenosine + Orthophosphate <=> Adenine + 2-Deoxy-D-ribose 1-phosphate (R02557, EC 2.4.2.1). Catalysed by purine-nucleoside phosphorylase: A1sIA56_05185.
* dAMP <=> dADP. ATP + dAMP <=> ADP + dADP (R01547, EC 2.7.4.3). Catalysed by adenylate kinase: A1sIA56_05490.
* dAMP <=> Deoxyadenosine. dAMP + H2O <=> Deoxyadenosine + Orthophosphate (R02088, EC 3.1.3.5). Catalysed by 5'-nucleotidase: A1sIA56_06570.
* Deoxyadenosine => Deoxyinosine. Deoxyadenosine + H2O <=> Deoxyinosine + Ammonia (R02556, EC 3.5.4.4). Catalysed by adenosine deaminase: A1sIA56_05200.
* Deoxyinosine <=> Hypoxanthine. Deoxyinosine + Orthophosphate <=> Hypoxanthine + 2-Deoxy-D-ribose 1-phosphate (R02748, EC 2.4.2.1). Catalysed by purine-nucleoside phosphorylase: A1sIA56_05185.
* AMP <=> Adenine. AMP + Diphosphate <=> Adenine + 5-Phospho-alpha-D-ribose 1-diphosphate (R00190, EC 2.4.2.7). Catalysed by adenine phosphoribosyltransferase: A1sIA56_03355.
* Adenosine <=> AMP. ATP + Adenosine <=> ADP + AMP (R00185, EC 2.7.1.20). Catalysed by adenosine kinase: A1sIA56_03840.
* Adenosine <=> Adenine. Adenosine + Orthophosphate <=> Adenine + alpha-D-Ribose 1-phosphate (R01561, EC 2.4.2.1). Catalysed by purine-nucleoside phosphorylase: A1sIA56_05185; purine-nucleoside/S-methyl-5'-thioadenosine phosphorylase / adenosine deaminase: A1sIA56_02735.
* Xanthine => Xanthosine 5'-phosphate. Xanthosine 5'-phosphate + Diphosphate <=> Xanthine + 5-Phospho-alpha-D-ribose 1-diphosphate (R02142, EC 2.4.2.8). Catalysed by hypoxanthine phosphoribosyltransferase: A1sIA56_06110.
* Xanthosine 5'-phosphate => Xanthosine. Xanthosine 5'-phosphate + H2O <=> Xanthosine + Orthophosphate (R02719, EC 3.1.3.5). Catalysed by 5'-nucleotidase: A1sIA56_06570.
* Xanthosine <=> Xanthine. Xanthosine + Orthophosphate <=> Xanthine + alpha-D-Ribose 1-phosphate (R02297, EC 2.4.2.1). Catalysed by purine-nucleoside phosphorylase: A1sIA56_05185.
* ADP => P1,P4-Bis(5'-adenosyl)tetraphosphate. ADP + ATP <=> Orthophosphate + P1,P4-Bis(5'-adenosyl)tetraphosphate (R00126, EC 2.7.7.53). Catalysed by ATP adenylyltransferase: A1sIA56_03660.
* GMP => IMP. IMP + Ammonia + NADP+ <=> GMP + NADPH + H+ (R01134, EC 1.7.1.7). Catalysed by GMP reductase: A1sIA56_06510.
* Guanine => GMP. GMP + Diphosphate <=> Guanine + 5-Phospho-alpha-D-ribose 1-diphosphate (R01229, EC 2.4.2.8). Catalysed by hypoxanthine phosphoribosyltransferase: A1sIA56_06110.
* dGTP => dGMP. dGTP + H2O <=> dGMP + Diphosphate (R01855, EC 3.6.1.-). Catalysed by XTP/dITP diphosphohydrolase: A1sIA56_01125.
* dGMP <=> Deoxyguanosine. dGMP + H2O <=> Deoxyguanosine + Orthophosphate (R01968, EC 3.1.3.5). Catalysed by 5'-nucleotidase: A1sIA56_06570.
* dGMP <=> dGDP. ATP + dGMP <=> ADP + dGDP (R02090, EC 2.7.4.8). Catalysed by guanylate kinase: A1sIA56_03455.
* N6-Succino-2-amino-2'-deoxyadenylate => dZMP. N6-Succino-2-amino-2'-deoxyadenylate <=> dZMP + Fumarate (R12851, EC 4.3.2.2). Catalysed by adenylosuccinate lyase: A1sIA56_06295.
* dZMP => dZDP. dZMP + ATP <=> dZDP + ADP (R12852, EC 2.7.4.8). Catalysed by guanylate kinase: A1sIA56_03455.
* dZDP => dZTP. dZDP + ATP <=> dZTP + ADP (R12853, EC 2.7.4.6). Catalysed by nucleoside-diphosphate kinase: A1sIA56_04660.
* Deoxyguanosine <=> Guanine. Deoxyguanosine + Orthophosphate <=> Guanine + 2-Deoxy-D-ribose 1-phosphate (R01969, EC 2.4.2.1). Catalysed by purine-nucleoside phosphorylase: A1sIA56_05185.
* dGTP => Deoxyguanosine. dGTP + H2O <=> Deoxyguanosine + Triphosphate (R01856, EC 3.1.5.1). Catalysed by dGTPase: A1sIA56_01710.
* GTP => Guanosine 3'-diphosphate 5'-triphosphate. ATP + GTP <=> AMP + Guanosine 3'-diphosphate 5'-triphosphate (R00429, EC 2.7.6.5). Catalysed by GTP diphosphokinase / guanosine-3',5'-bis(diphosphate) 3'-diphosphatase: A1sIA56_03585.
* Guanosine 3'-diphosphate 5'-triphosphate <=> Guanosine 3',5'-bis(diphosphate). Guanosine 3'-diphosphate 5'-triphosphate + H2O <=> Guanosine 3',5'-bis(diphosphate) + Orthophosphate (R03409, EC 3.6.1.11, 3.6.1.40). Catalysed by exopolyphosphatase / guanosine-5'-triphosphate,3'-diphosphate pyrophosphatase: A1sIA56_00710, A1sIA56_01800.
* Guanosine 3',5'-bis(diphosphate) <=> GDP. Guanosine 3',5'-bis(diphosphate) + H2O <=> GDP + Diphosphate (R00336, EC 3.1.7.2). Catalysed by GTP diphosphokinase / guanosine-3',5'-bis(diphosphate) 3'-diphosphatase: A1sIA56_03585.
* IDP <=> ITP. ATP + IDP <=> ADP + ITP (R00722, EC 2.7.4.6). Catalysed by nucleoside-diphosphate kinase: A1sIA56_04660.
* ITP => IMP. ITP + H2O <=> IMP + Diphosphate (R00720, EC 3.6.1.66). Catalysed by XTP/dITP diphosphohydrolase: A1sIA56_01125.
* XTP => Xanthosine 5'-phosphate. XTP + H2O <=> Xanthosine 5'-phosphate + Diphosphate (R02720, EC 3.6.1.66). Catalysed by XTP/dITP diphosphohydrolase: A1sIA56_01125.
* dIDP <=> dITP. ATP + dIDP <=> ADP + dITP (R03530, EC 2.7.4.6). Catalysed by nucleoside-diphosphate kinase: A1sIA56_04660.
* dITP => 2'-Deoxyinosine 5'-phosphate. dITP + H2O <=> 2'-Deoxyinosine 5'-phosphate + Diphosphate (R03531, EC 3.6.1.66). Catalysed by XTP/dITP diphosphohydrolase: A1sIA56_01125.
* Adenylyl sulfate => P1,P4-Bis(5'-adenosyl)tetraphosphate. Adenylyl sulfate + ATP <=> Sulfate + P1,P4-Bis(5'-adenosyl)tetraphosphate (R01618, EC 2.7.7.53). Catalysed by ATP adenylyltransferase: A1sIA56_03660.

[Modules complete in this genome]
* De novo purine biosynthesis, PRPP + glutamine => IMP (M00048)
* Adenine ribonucleotide biosynthesis, IMP => ADP,ATP (M00049)
* Guanine ribonucleotide biosynthesis, IMP => GDP,GTP (M00050)
* PRPP biosynthesis, ribose-5P => PRPP (M00005)
